Organism: Citrifermentans bremense R4, genome GCF_014218275.1 (Thermodesulfobacteriota); 9 of 10 orthologous groups of one pathway present.

- PyrB, Asparta (COG0540; Hte carbamoyltransferase, catalytic subunit): GEOBRER4_RS11810 (WP_185242460.1, 310 aa)
- AllB, Dihydroorotase (COG0044; EC 3.5.2.3): GEOBRER4_RS11805 (WP_185242459.1, 424 aa)
- PyrD, Dihydroorotate dehydrogenase (COG0167; EC 1.3.5.2): GEOBRER4_RS11370 (WP_085812502.1, 305 aa)
- PyrE, Orotate phosphoribosyltransferase (COG0461; EC 2.4.2.10): GEOBRER4_RS11035 (WP_012530762.1, 182 aa)
- PyrF, Orotidine-5'-phosphate decarboxylase (COG0284; EC 4.1.1.23): GEOBRER4_RS06630 (WP_185244736.1, 240 aa)
- Adk, Adenylate kinase (COG0563; EC 2.7.4.3): GEOBRER4_RS16200 (WP_185243167.1, 214 aa)
- PyrH, Uridylate kinase (COG0528; EC 2.7.4.22): GEOBRER4_RS07475 (WP_015836793.1, 240 aa)
- Ndk, Nucleoside diphosphate kinase (COG0105; EC 2.7.4.6): GEOBRER4_RS12650 (WP_085812276.1, 137 aa)
- PyrG, CTP synthase (UTP-ammonia lyase) (COG0504; EC 6.3.4.2): GEOBRER4_RS12840 (WP_185242633.1, 533 aa)
Not found in this genome: PyrC (COG0418)

Pathway or system: Pyrimidine biosynthesis.
